A KEGG organism pathway
Organism: Enterobacter pseudoroggenkampii (Prokaryotes > Bacteria > Enterobacteria > Enterobacter)
Genes are placed on KEGG's reference pathway by orthology. The organism may not use every step.

## Genes
- wcaJ (QVH39_15260): undecaprenyl-phosphate glucose phosphotransferase [K03606; EC 2.7.8.31]
- wcaI (QVH39_15275): colanic acid biosynthesis fucosyltransferase WcaI [K03208]
- wcaF (QVH39_15295): colanic acid biosynthesis acetyltransferase WcaF [K03818; EC 2.3.1.-]
- wcaE (QVH39_15300): colanic acid biosynthesis glycosyltransferase WcaE [K13683; EC 2.4.-.-]
- wcaC (QVH39_15310): colanic acid biosynthesis glycosyltransferase WcaC [K13684; EC 2.4.-.-]
- wcaB (QVH39_15315): colanic acid biosynthesis acetyltransferase WcaB [K03819; EC 2.3.1.-]
- wcaA (QVH39_15320): colanic acid biosynthesis glycosyltransferase WcaA [K25875]
- wcaL (QVH39_15245): colanic acid biosynthesis glycosyltransferase WcaL [K16703; EC 2.4.-.-]
- wcaK (QVH39_15250): colanic acid biosynthesis pyruvyl transferase WcaK [K16710]
- wecA (QVH39_22405): UDP-N-acetylglucosamine--undecaprenyl-phosphate N-acetylglucosaminephosphotransferase [K02851; EC 2.7.8.33, 2.7.8.35]
- wecG (QVH39_22360): lipopolysaccharide N-acetylmannosaminouronosyltransferase [K02852; EC 2.4.1.180]
- QVH39_22370: TDP-N-acetylfucosamine:lipid II N-acetylfucosaminyltransferase [K12582; EC 2.4.1.325]
- pgaC (QVH39_19465): poly-beta-1,6-N-acetyl-D-glucosamine synthase [K11936; EC 2.4.1.-]
- pgaD (QVH39_19470): poly-beta-1,6-N-acetyl-D-glucosamine biosynthesis protein PgaD [K11937]
- cysE (QVH39_00625): serine O-acetyltransferase [K00640; EC 2.3.1.30]
- QVH39_15180: glycosyltransferase [K16702; EC 2.4.-.-]

The pathway described above: Exopolysaccharide biosynthesis - Enterobacter pseudoroggenkampii
KEGG pathway epu00543
Class: Metabolism > Glycan biosynthesis and metabolism
